Pathway: PD-L1 expression and PD-1 checkpoint pathway in cancer - Desmodus rotundus (common vampire bat)
KEGG pathway dro05235
Organism: Desmodus rotundus (common vampire bat) (Eukaryotes > Animals > Mammals > Chiroptera)
Derived from the reference map by orthology, which does not show that the pathway is active here.
Class: Human Diseases > Cancer: overview

Programmed cell death 1 (PD1) and its ligand (PDL1) are key regulatory physiological immune checkpoints that maintain self-tolerance in the organism by regulating the degree of activation of T and B  cells amongst other immune cell types. In solid tumors, the PD-1/PD-L1 inhibitory pathway can be (mis-)used to silence the immune system by increasing the expression of PD-L1 on the tumor cell surface. Up-regulation of PD-L1 is caused by activation of pro-survival pathways MAPK and PI3K/Akt as well as transcriptional factors HIF-1, STAT3 and NF-kappa B. The MAPK and PI3K signalling pathways are activated by gene mutations and growth factors. PD-L1 on tumor cells may then engage the PD-1 receptors resulting in suppression of T-cell mediated immune response. Therapeutic antibodies blocking the PD-1/PD-L1 pathway by targeting PD-L1 or PD-1 are highly effective in rescuing T cell anti-tumor effector functions.

[Interactions and regulation (reference wiring, genes placed by orthology)]
- HIF1A induces expression of CD274.
- EGF activates EGFR.
- EGFR activates HRAS group (HRAS, KRAS, NRAS, 112304041 [KRAS]) and PIK3CB group (PIK3CB, PIK3CD, PIK3CA, PIK3R1, PIK3R2, PIK3R3).
- PIK3CB group activates Phosphatidylinositol-3,4,5-trisphosphate.
- Phosphatidylinositol-3,4,5-trisphosphate activates AKT1/AKT3/AKT2.
- AKT1/AKT3/AKT2 activates CHUK/IKBKB/IKBKG by phosphorylation.
- AKT1/AKT3/AKT2 indirectly activates MTOR.
- MTOR activates RPS6KB1/RPS6KB2 by phosphorylation.
- CHUK/IKBKB/IKBKG phosphorylates NFKBIB/NFKBIA/NFKBIE.
- NFKBIB/NFKBIA/NFKBIE dissociates from NFKB1/RELA.
- NFKB1/RELA induces expression of CD274.
- HRAS group activates RAF1.
- RAF1 activates MAP2K1/MAP2K2 by phosphorylation.
- MAP2K1/MAP2K2 activates MAPK3/MAPK1 by phosphorylation.
- MAPK3/MAPK1 activates FOS/JUN.
- FOS/JUN induces expression of CD274.
- EML4/ALK activates HRAS group and PIK3CB group.
- PTEN has lost its interaction with Phosphatidylinositol-3,4,5-trisphosphate.
- IFNG activates IFNGR1/IFNGR2.
- IFNGR1/IFNGR2 activates HRAS group, PIK3CB group and JAK1/JAK2.
- JAK1/JAK2 activates STAT1/STAT3 by phosphorylation.
- STAT1/STAT3 induces expression of CD274.
- TLR2/TLR4/112309685 [TLR9] activates the complex of MYD88 + TIRAP and the complex of TICAM1 + 112307201 [TIRP].
- The complex of MYD88 + TIRAP indirectly activates TRAF6.
- TRAF6 indirectly activates MAP2K1/MAP2K2.
- MAPK3/MAPK1 activates NFATC1/NFATC2/NFATC3.
- NFATC1/NFATC2/NFATC3 induces expression of CD274.
- The complex of TICAM1 + 112307201 [TIRP] indirectly activates CHUK/IKBKB/IKBKG.
- NFKB1/RELA dissociates from NFKBIB/NFKBIA/NFKBIE.
- CD274 activates PDCD1.
- PDCD1 binds PTPN6/PTPN11.
- PTPN6/PTPN11 indirectly induces expression of BATF2/BATF/BATF3.
- PTPN6/PTPN11 indirectly inhibits CSNK2A1/CSNK2A2/CSNK2B.
- PTPN6/PTPN11 inhibits PRKCQ.
- PTPN6/PTPN11 inhibits PIK3CB group, ZAP70 and MAPK3/MAPK1 by dephosphorylation.
- CSNK2A1/CSNK2A2/CSNK2B inhibits PTEN.
- PTEN inhibits Phosphatidylinositol-3,4,5-trisphosphate by dephosphorylation.
- ZAP70 activates LAT by phosphorylation.
- LAT binds PLCG1.
- PLCG1 activates D-myo-Inositol 1,4,5-trisphosphate and Diacylglycerol.
- Diacylglycerol activates RASGRP1.
- RASGRP1 activates HRAS group.
- MAPK3/MAPK1 activates FOS/JUN by phosphorylation.
- AKT1/AKT3/AKT2 activates JUN.
- JUN activates FOS/JUN.
- PRKCQ activates NFKB1/RELA.
- CD4 binds LCK.
- LCK activates ZAP70 by phosphorylation.
- CD247 indirectly activates PIK3CB group.
- CD247 activates MAP3K3.
- MAP3K3 activates MAP2K3 and MAP2K6 by phosphorylation.
- MAP2K6 activates MAPK14 group (MAPK14, MAPK12, MAPK13, MAPK11) by phosphorylation.
- MAP2K3 activates MAPK14 group by phosphorylation.
- Calcium cation activates PPP3CB group (PPP3CB, PPP3CA, PPP3CC, PPP3R1, PPP3R2) and RASGRP1.
- PPP3CB group activates NFATC2/NFATC1/NFATC3 by dephosphorylation.
- CD28 activates PIK3CB group and PRKCQ.

[Genes]
- HIF1A (112311145): hypoxia-inducible factor 1-alpha [K08268]
- EGF (112296254): pro-epidermal growth factor isoform X1 [K04357]
- EGFR (112306912): epidermal growth factor receptor [K04361; EC 2.7.10.1]
- HRAS (112317099): GTPase HRas isoform X1 [K02833]
- KRAS (112318275): LOW QUALITY PROTEIN: GTPase KRas [K07827]
- 112304041: GTPase KRas [K07827]
- NRAS (112313707): GTPase NRas [K07828]
- RAF1 (112301126): RAF proto-oncogene serine/threonine-protein kinase isoform X1 [K04366; EC 2.7.11.1]
- MAP2K1 (112311345): dual specificity mitogen-activated protein kinase kinase 1 [K04368; EC 2.7.12.2]
- MAP2K2 (112312483): dual specificity mitogen-activated protein kinase kinase 2 [K04369; EC 2.7.12.2]
- MAPK3 (112304801): mitogen-activated protein kinase 3 [K04371; EC 2.7.11.24]
- MAPK1 (112301746): mitogen-activated protein kinase 1 [K04371; EC 2.7.11.24]
- FOS (112311412): proto-oncogene c-Fos [K04379]
- JUN (112314642): LOW QUALITY PROTEIN: transcription factor AP-1 [K04448]
- EML4 (112297965): echinoderm microtubule-associated protein-like 4 [K15420]
- ALK (112298036): ALK tyrosine kinase receptor [K05119; EC 2.7.10.1]
- PIK3R1 (112321016): phosphatidylinositol 3-kinase regulatory subunit alpha isoform X1 [K02649]
- PIK3R2 (112305224): phosphatidylinositol 3-kinase regulatory subunit beta [K02649]
- PIK3R3 (112314466): phosphoinositide-3-kinase regulatory subunit alpha/beta/delta [K02649]
- PIK3CB (112310002): phosphatidylinositol 4,5-bisphosphate 3-kinase catalytic subunit beta isoform isoform X1 [K00922; EC 2.7.1.153]
- PIK3CD (112299448): phosphatidylinositol 4,5-bisphosphate 3-kinase catalytic subunit delta isoform [K00922; EC 2.7.1.153]
- PIK3CA (112307667): phosphatidylinositol 4,5-bisphosphate 3-kinase catalytic subunit alpha isoform [K00922; EC 2.7.1.153]
- PTEN (112307354): phosphatidylinositol 3,4,5-trisphosphate 3-phosphatase and dual-specificity protein phosphatase PTEN [K01110; EC 3.1.3.16, 3.1.3.48, 3.1.3.67]
- AKT1 (112311458): RAC-alpha serine/threonine-protein kinase isoform X1 [K04456; EC 2.7.11.1]
- AKT3 (112318919): RAC-gamma serine/threonine-protein kinase [K04456; EC 2.7.11.1]
- AKT2 (112320130): RAC-beta serine/threonine-protein kinase [K04456; EC 2.7.11.1]
- MTOR (112299108): serine/threonine-protein kinase mTOR isoform X1 [K07203; EC 2.7.11.1]
- RPS6KB1 (112316527): ribosomal protein S6 kinase beta-1 isoform X1 [K04688; EC 2.7.11.1]
- RPS6KB2 (112317229): ribosomal protein S6 kinase beta-2 [K04688; EC 2.7.11.1]
- CHUK (112300474): LOW QUALITY PROTEIN: inhibitor of nuclear factor kappa-B kinase subunit alpha [K04467; EC 2.7.11.10]
- IKBKB (112321547): inhibitor of nuclear factor kappa-B kinase subunit beta isoform X1 [K07209; EC 2.7.11.10]
- IKBKG (112296261): NF-kappa-B essential modulator isoform X1 [K07210]
- NFKBIA (112296519): NF-kappa-B inhibitor alpha [K04734]
- NFKBIB (112320245): NF-kappa-B inhibitor beta [K02581]
- NFKBIE (112302226): NF-kappa-B inhibitor epsilon [K05872]
- NFKB1 (112317867): nuclear factor NF-kappa-B p105 subunit isoform X1 [K02580]
- RELA (112317202): transcription factor p65 [K04735]
- IFNG (112319176): interferon gamma [K04687]
- IFNGR1 (112297082): interferon gamma receptor 1 [K05132]
- IFNGR2 (112308734): interferon gamma receptor 2 [K05133]
- JAK1 (112309187): tyrosine-protein kinase JAK1 [K11217; EC 2.7.10.2]
- JAK2 (112299737): tyrosine-protein kinase JAK2 [K04447; EC 2.7.10.2]
- STAT1 (112307780): signal transducer and activator of transcription 1-alpha/beta isoform X1 [K11220]
- STAT3 (112298562): signal transducer and activator of transcription 3 isoform X1 [K04692]
- TLR2 (112312607): toll-like receptor 2 [K10159]
- TLR4 (112306266): toll-like receptor 4 isoform X1 [K10160]
- 112309685: toll-like receptor 9 isoform X1 [K10161]
- TIRAP (112301793): toll/interleukin-1 receptor domain-containing adapter protein [K05403]
- MYD88 (112309628): myeloid differentiation primary response protein MyD88 [K04729]
- TRAF6 (112303407): TNF receptor-associated factor 6 isoform X1 [K03175; EC 2.3.2.27]
- NFATC1 (112322654): nuclear factor of activated T-cells, cytoplasmic 1 [K04446]
- NFATC2 (112303992): nuclear factor of activated T-cells, cytoplasmic 2 [K17332]
- NFATC3 (112300806): nuclear factor of activated T-cells, cytoplasmic 3 isoform X1 [K17333]
- TICAM1 (112312662): TIR domain-containing adapter molecule 1 [K05842]
- 112307201: TIR domain-containing adapter molecule 2-like [K05409]
- CD274 (112302711): programmed cell death 1 ligand 1 [K06745]
- PDCD1 (112308039): programmed cell death protein 1 [K06744]
- PTPN6 (112321823): tyrosine-protein phosphatase non-receptor type 6 isoform X1 [K05697; EC 3.1.3.48]
- PTPN11 (112310448): tyrosine-protein phosphatase non-receptor type 11 [K07293; EC 3.1.3.48]
- BATF2 (112317041): basic leucine zipper transcriptional factor ATF-like 2 [K09034]
- BATF (112311864): basic leucine zipper transcriptional factor ATF-like [K09034]
- BATF3 (112296620): basic leucine zipper transcriptional factor ATF-like 3 isoform X1 [K09034]
- CSNK2A1 (112303577): casein kinase II subunit alpha [K03097; EC 2.7.11.1]
- CSNK2A2 (112296650): casein kinase II subunit alpha' [K03097; EC 2.7.11.1]
- CSNK2B (112302356): casein kinase II subunit beta [K03115]
- CD4 (112322003): T-cell surface glycoprotein CD4 [K06454]
- LCK (112299317): tyrosine-protein kinase Lck isoform X1 [K05856; EC 2.7.10.2]
- CD3E (112314382): LOW QUALITY PROTEIN: T-cell surface glycoprotein CD3 epsilon chain [K06451]
- CD3G (112314387): T-cell surface glycoprotein CD3 gamma chain [K06452]
- CD247 (112321742): T-cell surface glycoprotein CD3 zeta chain [K06453]
- CD3D (112314228): T-cell surface glycoprotein CD3 delta chain [K06450]
- ZAP70 (112315209): tyrosine-protein kinase ZAP-70 isoform X1 [K07360; EC 2.7.10.2]
- MAP3K3 (112316249): mitogen-activated protein kinase kinase kinase 3 [K04421; EC 2.7.11.25]
- MAP2K3 (112308621): dual specificity mitogen-activated protein kinase kinase 3 [K04432; EC 2.7.12.2]
- MAP2K6 (112316519): dual specificity mitogen-activated protein kinase kinase 6 [K04433; EC 2.7.12.2]
- MAPK14 (112302047): mitogen-activated protein kinase 14 isoform X1 [K04441; EC 2.7.11.24]
- MAPK12 (112321896): mitogen-activated protein kinase 12 [K04441; EC 2.7.11.24]
- MAPK13 (112302140): mitogen-activated protein kinase 13 [K04441; EC 2.7.11.24]
- MAPK11 (112322057): mitogen-activated protein kinase 11-like [K04441; EC 2.7.11.24]
- LAT (112304844): LOW QUALITY PROTEIN: linker for activation of T-cells family member 1 [K07362]
- PLCG1 (112303845): 1-phosphatidylinositol 4,5-bisphosphate phosphodiesterase gamma-1 isoform X1 [K01116; EC 3.1.4.11]
- PPP3CB (112305449): serine/threonine-protein phosphatase 2B catalytic subunit beta isoform isoform X1 [K04348; EC 3.1.3.16]
- PPP3CA (112317863): serine/threonine-protein phosphatase 2B catalytic subunit alpha isoform [K04348; EC 3.1.3.16]
- PPP3CC (112305248): serine/threonine-protein phosphatase 2B catalytic subunit gamma isoform isoform X1 [K04348; EC 3.1.3.16]
- PPP3R1 (112297858): calcineurin subunit B type 1 [K06268]
- PPP3R2 (112304508): calcineurin subunit B type 2 [K06268]
- RASGRP1 (112311978): RAS guanyl-releasing protein 1 isoform X1 [K04350]
- CD28 (112307972): T-cell-specific surface glycoprotein CD28 [K06470]
- PRKCQ (112320743): protein kinase C theta type isoform X1 [K18052; EC 2.7.11.13]

[Compounds on the reference map, across all species]
Calcium cation; Diacylglycerol; D-myo-Inositol 1,4,5-trisphosphate; Phosphatidylinositol-3,4,5-trisphosphate

[Related pathways]
- MAPK signaling pathway; Calcium signaling pathway; HIF-1 signaling pathway; PI3K-Akt signaling pathway; Cell adhesion molecules; Toll-like receptor signaling pathway; T cell receptor signaling pathway
